L-tryptophan biosynthesis in Rugamonas rivuli

Class: Amino-acid biosynthesis. Proteins placed by automatic annotation (unreviewed entries).

Sub-pathway: L-tryptophan from chorismate
Step 1 of 5: anthranilate synthase (EC 4.1.3.27). Genes: trpE (GEV01_28250, A0A843SMW6)
  chorismate + L-glutamine = anthranilate + pyruvate + L-glutamate + H(+) [RHEA:21732]
Step 2 of 5: anthranilate phosphoribosyltransferase (EC 2.4.2.18). Genes: trpD (GEV01_28240, A0A843SGJ6)
  N-(5-phospho-beta-D-ribosyl)anthranilate + diphosphate = 5-phospho-alpha-D-ribose 1-diphosphate + anthranilate [RHEA:11768]
Step 3 of 5: phosphoribosylanthranilate isomerase (EC 5.3.1.24). Genes: trpF (GEV01_06020, A0A843SA36)
  N-(5-phospho-beta-D-ribosyl)anthranilate = 1-(2-carboxyphenylamino)-1-deoxy-D-ribulose 5-phosphate [RHEA:21540]
Step 4 of 5: indole-3-glycerol-phosphate synthase (EC 4.1.1.48). Genes: trpC (GEV01_28230, A0A843SR64)
  1-(2-carboxyphenylamino)-1-deoxy-D-ribulose 5-phosphate + H(+) = (1S,2R)-1-C-(indol-3-yl)glycerol 3-phosphate + CO2 + H2O [RHEA:23476]
Step 5 of 5: tryptophan synthase (EC 4.2.1.20). Genes: trpB (GEV01_06025, A0A843S8F4), trpA (GEV01_06030, A0A843SA41)
  (1S,2R)-1-C-(indol-3-yl)glycerol 3-phosphate + L-serine = D-glyceraldehyde 3-phosphate + L-tryptophan + H2O [RHEA:10532]
